D-ribose degradation in Arcticibacterium luteifluviistationis

Class: Carbohydrate metabolism. Proteins placed by automatic annotation (unreviewed entries).

Sub-pathway: D-ribose 5-phosphate from beta-D-ribopyranose
Step 2 of 2: ribokinase (EC 2.7.1.15). Genes: rbsK (DJ013_15010, A0A2Z4GEI3)
  D-ribose + ATP = D-ribose 5-phosphate + ADP + H(+) [RHEA:13697]
